Alpha-ribazole biosynthesis in Mycobacterium shigaense

Class: Nucleoside biosynthesis. Proteins placed by automatic annotation (unreviewed entries).

Sub-pathway: alpha-ribazole from 5,6-dimethylbenzimidazole
Step 1 of 2: nicotinate-nucleotide--dimethylbenzimidazole phosphoribosyltransferase (EC 2.4.2.21). Genes: cobT (MSG_03101, A0A1Z4EJV8)
  5,6-dimethylbenzimidazole + nicotinate beta-D-ribonucleotide = alpha-ribazole 5'-phosphate + nicotinate + H(+) [RHEA:11196]
